Organism: Saccharopolyspora rhizosphaerae. Proteins placed by automatic annotation (unreviewed entries).

Sub-pathway: CoA from (R)-pantothenate
Step 1 of 5: pantothenate kinase (EC 2.7.1.33). Genes: coaA (EIL87_08485, A0A3R8P7U2), coaX (EIL87_10670, A0A3R8Q2S1)
  (R)-pantothenate + ATP = (R)-4'-phosphopantothenate + ADP + H(+) [RHEA:16373]
Step 3 of 5: phosphopantothenoylcysteine decarboxylase (EC 4.1.1.36); phosphopantothenate--cysteine ligase (CTP) (EC 6.3.2.5). Genes: coaBC (EIL87_07880, A0A426JZH4)
  N-[(R)-4-phosphopantothenoyl]-L-cysteine + H(+) = (R)-4'-phosphopantetheine + CO2 [RHEA:16793]
  (R)-4'-phosphopantothenate + L-cysteine + CTP = N-[(R)-4-phosphopantothenoyl]-L-cysteine + CMP + diphosphate + H(+) [RHEA:19397]
Step 4 of 5: pantetheine-phosphate adenylyltransferase (EC 2.7.7.3). Genes: coaD (EIL87_14485, A0A426JSV4)
  (R)-4'-phosphopantetheine + ATP + H(+) = 3'-dephospho-CoA + diphosphate [RHEA:19801]
Step 5 of 5: dephospho-CoA kinase (EC 2.7.1.24). Genes: coaE (EIL87_10110, A0A3R8Q3D5)
  3'-dephospho-CoA + ATP = ADP + CoA + H(+) [RHEA:18245]

Pathway: coenzyme A biosynthesis (cofactor biosynthesis) in Saccharopolyspora rhizosphaerae.
